Organism: Pollutimonas nitritireducens. Proteins placed by automatic annotation (unreviewed entries).

Sub-pathway: (S)-tetrahydrodipicolinate from L-aspartate
Step 1 of 4: aspartate kinase (EC 2.7.2.4). Genes: CR155_03295 (A0A2N4UJU0)
  L-aspartate + ATP = 4-phospho-L-aspartate + ADP [RHEA:23776]
Step 2 of 4: aspartate-semialdehyde dehydrogenase (EC 1.2.1.11). Genes: asd (CR155_17440, A0A2N4UC16)
  L-aspartate 4-semialdehyde + phosphate + NADP(+) = 4-phospho-L-aspartate + NADPH + H(+) [RHEA:24284]
Step 3 of 4: 4-hydroxy-tetrahydrodipicolinate synthase (EC 4.3.3.7). Genes: dapA (CR155_03440, A0A2N4UJS2)
  L-aspartate 4-semialdehyde + pyruvate = (2S,4S)-4-hydroxy-2,3,4,5-tetrahydrodipicolinate + H2O + H(+) [RHEA:34171]
Step 4 of 4: 4-hydroxy-tetrahydrodipicolinate reductase (EC 1.17.1.8). Genes: dapB (CR155_14580, A0A2N4UDC9)
  (S)-2,3,4,5-tetrahydrodipicolinate + NADP(+) + H2O = (2S,4S)-4-hydroxy-2,3,4,5-tetrahydrodipicolinate + NADPH + H(+) [RHEA:35331]
  (S)-2,3,4,5-tetrahydrodipicolinate + NAD(+) + H2O = (2S,4S)-4-hydroxy-2,3,4,5-tetrahydrodipicolinate + NADH + H(+) [RHEA:35323]

Sub-pathway: DL-2,6-diaminopimelate from (S)-tetrahydrodipicolinate
Step 1 of 1: diaminopimelate dehydrogenase (EC 1.4.1.16). Genes: CR155_07675 (A0A2N4UI10)
  meso-2,6-diaminopimelate + NADP(+) + H2O = (S)-2-amino-6-oxoheptanedioate + NH4(+) + NADPH + H(+) [RHEA:13561]

Sub-pathway: LL-2,6-diaminopimelate from (S)-tetrahydrodipicolinate (succinylase route)
Step 1 of 3: 2,3,4,5-tetrahydropyridine-2,6-dicarboxylate N-succinyltransferase (EC 2.3.1.117). Genes: dapD (CR155_11920, A0A2N4UEU4)
  (S)-2,3,4,5-tetrahydrodipicolinate + succinyl-CoA + H2O = (S)-2-succinylamino-6-oxoheptanedioate + CoA [RHEA:17325]
Step 3 of 3: succinyl-diaminopimelate desuccinylase (EC 3.5.1.18). Genes: dapE (CR155_11925, A0A2N4UEV9)
  N-succinyl-(2S,6S)-2,6-diaminopimelate + H2O = (2S,6S)-2,6-diaminopimelate + succinate [RHEA:22608]

Sub-pathway: DL-2,6-diaminopimelate from LL-2,6-diaminopimelate
Step 1 of 1: diaminopimelate epimerase (EC 5.1.1.7). Genes: dapF (CR155_06800, A0A2N4UHJ1)
  (2S,6S)-2,6-diaminopimelate = meso-2,6-diaminopimelate [RHEA:15393]

Sub-pathway: L-lysine from DL-2,6-diaminopimelate
Step 1 of 1: diaminopimelate decarboxylase (EC 4.1.1.20). Genes: lysA (CR155_01790, A0A2N4ULA7)
  meso-2,6-diaminopimelate + H(+) = L-lysine + CO2 [RHEA:15101]

Pathway: L-lysine biosynthesis via DAP pathway (amino-acid biosynthesis) in Pollutimonas nitritireducens.
